A KEGG organism pathway
Organism: Borreliella americana (Prokaryotes > Bacteria > Spirochaetota > Borreliella)
Genes are placed on KEGG's reference pathway by orthology. The organism may not use every step.

Genes:
- secY (QIA01_02480): preprotein translocase subunit SecY [K03076]
- secE (QIA01_01930): preprotein translocase subunit SecE [K03073]
- secG (QIA01_00265): preprotein translocase subunit SecG [K03075]
- secD (QIA01_03280): protein translocase subunit SecD [K03072]
- secF (QIA01_03285): protein translocase subunit SecF [K03074]
- yajC (QIA01_03275): preprotein translocase subunit YajC [K03210]
- yidC (QIA01_02180): membrane protein insertase YidC [K03217]
- secA (QIA01_00745): preprotein translocase subunit SecA [K03070; EC 7.4.2.8]
- ffh (QIA01_03490): signal recognition particle protein [K03106; EC 3.6.5.4]
- ffs (QIA01_02295): signal recognition particle sRNA small type [K01983]
- ftsY (QIA01_00375): signal recognition particle-docking protein FtsY [K03110]
- lepB (QIA01_00150): signal peptidase I [K03100; EC 3.4.21.89]
- QIA01_00155: S26 family signal peptidase [K03100; EC 3.4.21.89]
- lepB (QIA01_01300): signal peptidase I [K03100; EC 3.4.21.89]
- lspA (QIA01_02340): signal peptidase II [K03101; EC 3.4.23.36]

The pathway described above: Protein export - Borreliella americana
KEGG pathway bame03060
Class: Genetic Information Processing > Folding, sorting and degradation

The protein export is the active transport of proteins from the cytoplasm to the exterior of the cell, or to the periplasmic compartment in Gram-negative bacteria. The sec dependent pathway is the general protein export system that transports newly synthesized proteins into or across the cell membrane. The translocation channel is formed from a conserved trimeric membrane protein complex, called the Sec61/SecY complex. The twin-arginine translocation (Tat) pathway is another protein transport system that transports folded proteins in bacteria, archaea, and chloroplasts. Many Tat systems comprise three functionally different membrane proteins, TatA, TatB, and TatC, but TatA and TatE seem to have overlapping functions, with TatA having by far the more important role.
